Organism: Candidatus Nitrosomarinus catalina SPOT01, genome GCF_002156965.1 (Nitrososphaerota); 4 of 9 orthologous groups of one pathway present.

- SecY, Preprotein translocase subunit SecY (COG0201): NMSP_RS06325 (WP_086907973.1, 477 aa)
- Srp, Signal recognition particle GTPase Srp/Ffh (COG0541): NMSP_RS05445 (WP_086907813.1, 441 aa)
- FtsY, Signal recognition particle GTPase FtsY (COG0552): NMSP_RS06355 (WP_086907979.1, 483 aa)
- Oxa1, Archaeal membrane insertase Oxa1/YidC (COG1422): NMSP_RS06315 (WP_086907971.1, 209 aa)
Not found in this genome: SecA (COG0653), SecB (COG1952), SecE (COG0690), SecG (COG1314), YidC (COG0706)

Pathway or system: Sec pathway.
